Pectin degradation in Paenibacillus agri

Class: Glycan metabolism. Proteins placed by automatic annotation (unreviewed entries).

Sub-pathway: 2-dehydro-3-deoxy-D-gluconate from pectin
Step 4 of 5: 5-dehydro-4-deoxy-D-glucuronate isomerase (EC 5.3.1.17). Genes: kduI (HPT30_13380, A0A850EP57)
  5-dehydro-4-deoxy-D-glucuronate = 3-deoxy-D-glycero-2,5-hexodiulosonate [RHEA:23896]
